Organism: Selaginella moellendorffii
Source: MapMan bin assignment (PLAZA 5.0)

Genes assigned to this bin (2):
- SMO134G0131
- SMO182G0011

MapMan bin: Multi-process regulation > phosphatidylinositol and inositol phosphate system > biosynthesis > phosphatidylinositol kinase activities > phosphatidylinositol 4-kinase activities > phosphatidylinositol 4-kinase (PI4K-beta)
Identifier: 27.5.1.4.2.2
Parent bin: Multi-process regulation > phosphatidylinositol and inositol phosphate system > biosynthesis > phosphatidylinositol kinase activities > phosphatidylinositol 4-kinase activities
